# Coenzyme metabolism > molybdenum cofactor biosynthesis > molybdenum ion insertion

Organism: Vaccinium macrocarpon
Source: MapMan bin assignment (PLAZA 5.0)

Coenzyme metabolism > molybdenum cofactor biosynthesis > molybdenum ion insertion > bifunctional molybdopterin adenylyltransferase and molybdenumtransferase (CNX1) (2):
vmacro23059, vmacro14297

Identifier: 7.1.3
Parent bin: Coenzyme metabolism > molybdenum cofactor biosynthesis
Child terms with annotated genes: Coenzyme metabolism > molybdenum cofactor biosynthesis > molybdenum ion insertion > bifunctional molybdopterin adenylyltransferase and molybdenumtransferase (CNX1) (2)
